L-threonine biosynthesis in Weissella viridescens

Class: Amino-acid biosynthesis. Proteins placed by automatic annotation (unreviewed entries).

Sub-pathway: L-threonine from L-aspartate
Step 1 of 5: aspartate kinase (EC 2.7.2.4). Genes: IV50_GL000201 (A0A0R2HAG3)
  L-aspartate + ATP = 4-phospho-L-aspartate + ADP [RHEA:23776]
Step 2 of 5: aspartate-semialdehyde dehydrogenase (EC 1.2.1.11). Genes: asd (IV50_GL000194, A0A0R2H1W4)
  L-aspartate 4-semialdehyde + phosphate + NADP(+) = 4-phospho-L-aspartate + NADPH + H(+) [RHEA:24284]
